Pathway: Protein processing in endoplasmic reticulum - Mycobacterium stomatepiae
KEGG pathway msto04141
Organism: Mycobacterium stomatepiae (Prokaryotes > Bacteria > Actinomycetota > Mycobacterium)
The steps and any description are KEGG's general ones. This genome's genes are matched to them by orthology.
Class: Genetic Information Processing > Folding, sorting and degradation

[Genes]
- htpG (MSTO_60760): molecular chaperone HtpG [K04079]
- hsp18_1 (MSTO_17410): HSP20 family protein [K13993]
- hsp18_2 (MSTO_23350): HSP20 family protein [K13993]
- hsp (MSTO_34390): HSP20 family protein [K13993]
